(R)-pantothenate biosynthesis in Cupriavidus pauculus

Class: Cofactor biosynthesis. Proteins placed by automatic annotation (unreviewed entries).

Sub-pathway: (R)-pantoate from 3-methyl-2-oxobutanoate
Step 1 of 2: 3-methyl-2-oxobutanoate hydroxymethyltransferase (EC 2.1.2.11). Genes: panB (CYJ10_06835, A0A2N5CGP6), panB (EHF44_08465, A0A3G8GYZ0), panB (FOB72_00665, A0A5P2GYN2)
  (6R)-5,10-methylene-5,6,7,8-tetrahydrofolate + 3-methyl-2-oxobutanoate + H2O = 2-dehydropantoate + (6S)-5,6,7,8-tetrahydrofolate [RHEA:11824]
Step 2 of 2: 2-dehydropantoate 2-reductase (EC 1.1.1.169). Genes: CYJ10_27035 (A0A2N5C5K5), CYJ10_23665 (A0A2N5C7C3), CYJ10_17485 (A0A2N5CA41), CYJ10_17910 (A0A2N5CAF9), EHF44_18805 (A0A3G8H614), EHF44_23050 (A0A3G8H7X8), FOB72_03130 (A0A5P2H017), FOB72_15060 (A0A5P2H6C4), FOB72_14695 (A0A5P2H6D1), FOB72_14690 (A0A5P2H6R3), FOB72_24515 (A0A5P2HBR5), FOB72_30105 (A0A5P2HDA8)
  (R)-pantoate + NADP(+) = 2-dehydropantoate + NADPH + H(+) [RHEA:16233]

Sub-pathway: beta-alanine from L-aspartate
Step 1 of 1: aspartate 1-decarboxylase (EC 4.1.1.11). Genes: panD (FOB72_00445, A0A5P2GYM3)
  L-aspartate + H(+) = beta-alanine + CO2 [RHEA:19497]

Sub-pathway: (R)-pantothenate from (R)-pantoate and beta-alanine
Step 1 of 1: pantoate--beta-alanine ligase (AMP-forming) (EC 6.3.2.1). Genes: panC (CYJ10_07440, A0A2N5CH07), panC (EHF44_09035, A0A3G8GZA3), panC (FOB72_01340, A0A5P2H052)
  (R)-pantoate + beta-alanine + ATP = (R)-pantothenate + AMP + diphosphate + H(+) [RHEA:10912]
